Organism: Zea mays
Source: MapMan bin assignment (PLAZA 5.0)

Genes assigned to this bin (3):
- LOC100273597 (putative cytochrome P450 superfamily protein)
- LOC100279319 (putative cytochrome P450 superfamily protein)
- LOC103649703 (uncharacterized LOC103649703)

MapMan bin: Phytohormone action > strigolactone > biosynthesis > monooxygenase (MAX1)
Identifier: 11.9.1.4
Parent bin: Phytohormone action > strigolactone > biosynthesis
